Glycosylphosphatidylinositol-anchor biosynthesis in Sphenodon punctatus

Class: Glycolipid biosynthesis. Proteins placed by automatic annotation (unreviewed entries).

Member: phosphatidylinositol N-acetylglucosaminyltransferase (EC 2.4.1.198). Genes: ENSSPUG00000007588.1 (A0A8D0GRM1)
  a 1,2-diacyl-sn-glycero-3-phospho-(1D-myo-inositol) + UDP-N-acetyl-alpha-D-glucosamine = a 6-(N-acetyl-alpha-D-glucosaminyl)-1-(1,2-diacyl-sn-glycero-3-phospho)-1D-myo-inositol + UDP + H(+) [RHEA:14789]
Other members. Genes: ENSSPUG00000000596.1 (A0A8D0G257), ENSSPUG00000000211.1 (A0A8D0G4J9), ENSSPUG00000003855.1 (A0A8D0GD87), ENSSPUG00000005868.1 (A0A8D0GEN7), ENSSPUG00000003891.1 (A0A8D0GER2), ENSSPUG00000006674.1 (A0A8D0GH31), ENSSPUG00000006851.1 (A0A8D0GLV6), ENSSPUG00000006727.1 (A0A8D0GM49), ENSSPUG00000008335.1 (A0A8D0GT32), ENSSPUG00000008858.1 (A0A8D0GUC8), ENSSPUG00000013921.1 (A0A8D0H3S2), ENSSPUG00000013890.1 (A0A8D0HC99), ENSSPUG00000016184.1 (A0A8D0HF57), ENSSPUG00000014863.1 (A0A8D0HHG3), ENSSPUG00000018350.1 (A0A8D0HHP6), ENSSPUG00000008007.1 (A0A8D0L646)
